# Non-homologous end-joining - Python bivittatus (Burmese python)
KEGG pathway pbi03450
Organism: Python bivittatus (Burmese python) (Eukaryotes > Animals > Reptiles > Squamata)
The steps and any description are KEGG's general ones. This genome's genes are matched to them by orthology.
Class: Genetic Information Processing > Replication and repair

Genes
- DNTT (103057405): DNA nucleotidylexotransferase [K00977; EC 2.7.7.31]
- POLL (103062692): DNA polymerase lambda isoform X1 [K03512; EC 2.7.7.7, 4.2.99.-]
- POLM (103051733): DNA-directed DNA\/RNA polymerase mu isoform X1 [K03513; EC 2.7.7.7]
- 103053156: flap endonuclease 1-like [K04799; EC 3.1.-.-]
- FEN1 (103063759): flap endonuclease 1 [K04799; EC 3.1.-.-]
- 103059879: DNA-dependent protein kinase catalytic subunit [K06642; EC 2.7.11.1]
- PRKDC (103061618): DNA-dependent protein kinase catalytic subunit [K06642; EC 2.7.11.1]
- LIG4 (103050388): DNA ligase 4 [K10777; EC 6.5.1.1]
- MRE11 (103061835): double-strand break repair protein MRE11 isoform X1 [K10865]
- RAD50 (103064733): DNA repair protein RAD50-like [K10866; EC 3.6.-.-]
- XRCC6 (103063490): X-ray repair cross-complementing protein 6 [K10884]
- XRCC5 (103050673): X-ray repair cross-complementing protein 5 [K10885]
- XRCC4 (103057423): DNA repair protein XRCC4 [K10886]
- DCLRE1C (103056873): protein artemis isoform X1 [K10887; EC 3.1.-.-]
- NHEJ1 (103055797): non-homologous end-joining factor 1 isoform X2 [K10980]
